Pathway: Carbapenem biosynthesis - Aggregatibacter segnis
KEGG pathway aseg00332
Organism: Aggregatibacter segnis (Prokaryotes > Bacteria > other Gammaproteobacteria > Aggregatibacter)
Projected from a reference pathway through KEGG orthologs, so not all of it need apply to this organism.
Class: Metabolism > Biosynthesis of other secondary metabolites

Reactions
- L-Glutamate => L-Glutamyl 5-phosphate. ATP + L-Glutamate <=> ADP + L-Glutamyl 5-phosphate (R00239, EC 2.7.2.11). Catalysed by glutamate 5-kinase: proB (NCTC10977_00787).
- L-Glutamyl 5-phosphate => L-Glutamate 5-semialdehyde. L-Glutamate 5-semialdehyde + Orthophosphate + NADP+ <=> L-Glutamyl 5-phosphate + NADPH + H+ (R03313, EC 1.2.1.41). Catalysed by glutamate-5-semialdehyde dehydrogenase: proA (NCTC10977_01917).
